# Arachidonic acid metabolism - Nyctereutes procyonoides (raccoon dog)
KEGG pathway npo00590
Organism: Nyctereutes procyonoides (raccoon dog) (Eukaryotes > Animals > Mammals > Carnivora)
Genes are placed on KEGG's reference pathway by orthology. The organism may not use every step.
Class: Metabolism > Lipid metabolism

## Reactions
Phosphatidylcholine <=> Arachidonate. Phosphatidylcholine + H2O <=> 1-Acyl-sn-glycero-3-phosphocholine + Arachidonate (R01317, EC 3.1.1.4). Catalysed by secretory phospholipase A2: PLA2G3 (129508345), PLA2G1B (129508367), PLA2G12B (129509347), PLA2G2D (129513272), PLA2G5 (129513303), PLA2G2C (129513595), PLA2G2F (129513961), 129514271, 129519852, PLA2G12A (129521242); phospholipase B1, membrane-associated: PLB1 (129510912); cytosolic phospholipase A2: PLA2G4B (129504094), PLA2G4E (129504214), PLA2G4D (129504267), PLA2G4F (129504273), PLA2G4A (129506021); calcium-independent phospholipase A2: PLA2G6 (129511663); HRAS-like suppressor 3: PLAAT3 (129503025).
Arachidonate => Prostaglandin G2. Arachidonate + 2 Oxygen <=> Prostaglandin G2 (R01590, EC 1.14.99.1). Catalysed by prostaglandin-endoperoxide synthase 1: PTGS1 (129513594); prostaglandin-endoperoxide synthase 2: PTGS2 (129505764).
Prostaglandin G2 => Prostaglandin H2. Prostaglandin H2 + Acceptor + H2O <=> Prostaglandin G2 + Reduced acceptor (R00073, EC 1.14.99.1). Catalysed by prostaglandin-endoperoxide synthase 1: PTGS1; prostaglandin-endoperoxide synthase 2: PTGS2.
Prostaglandin F2alpha => 15-Keto-prostaglandin F2alpha. Prostaglandin F2alpha + NAD+ <=> 15-Keto-prostaglandin F2alpha + NADH + H+ (R02683, EC 1.1.1.141). Catalysed by 15-hydroxyprostaglandin dehydrogenase (NAD): HPGD (129493640).
Prostaglandin H2 <=> Prostaglandin E2 (R02265, EC 5.3.99.3). Catalysed by microsomal prostaglandin-E synthase 2: PTGES2 (129517815); microsomal prostaglandin-E synthase 1: PTGES (129495133); cytosolic prostaglandin-E synthase: PTGES3 (129511559).
Prostaglandin E2 => (5Z,13E)-11alpha-Hydroxy-9,15-dioxoprost-5,13-dienoate. Prostaglandin E2 + NAD+ <=> (5Z,13E)-11alpha-Hydroxy-9,15-dioxoprost-5,13-dienoate + NADH + H+ (R02580, EC 1.1.1.141). Catalysed by 15-hydroxyprostaglandin dehydrogenase (NAD): HPGD.
(5Z,13E)-11alpha-Hydroxy-9,15-dioxoprost-5,13-dienoate => (5Z)-11alpha-Hydroxy-9,15-dioxoprostanoate. (5Z)-11alpha-Hydroxy-9,15-dioxoprostanoate + NAD+ <=> (5Z,13E)-11alpha-Hydroxy-9,15-dioxoprost-5,13-dienoate + NADH + H+ (R04556, EC 1.3.1.48). Catalysed by prostaglandin reductase 3: 129514642; prostaglandin reductase 1: PTGR1 (129494761); prostaglandin reductase 2: PTGR2 (129495907).
(5Z,13E)-11alpha-Hydroxy-9,15-dioxoprost-5,13-dienoate => (5Z)-11alpha-Hydroxy-9,15-dioxoprostanoate. (5Z)-11alpha-Hydroxy-9,15-dioxoprostanoate + NADP+ <=> (5Z,13E)-11alpha-Hydroxy-9,15-dioxoprost-5,13-dienoate + NADPH + H+ (R04557, EC 1.3.1.48). Catalysed by prostaglandin reductase 3: 129514642; prostaglandin reductase 1: PTGR1; prostaglandin reductase 2: PTGR2.
Prostaglandin E2 => Prostaglandin F2alpha. Prostaglandin F2alpha + NADP+ <=> Prostaglandin E2 + NADPH + H+ (R02581, EC 1.1.1.184, 1.1.1.189). Catalysed by carbonyl reductase 1: 129502220, 129502221, 129502222, 129502223, 129502225, 129516679; carbonyl reductase 2: 129516972; carbonyl reductase 3: CBR3 (129502224), 129519284.
Prostaglandin H2 <=> Prostaglandin D2 (R02266, EC 5.3.99.2). Catalysed by prostaglandin-H2 D-isomerase: PTGDS (129510804); prostaglandin-H2 D-isomerase / glutathione transferase: HPGDS (129501950).
Prostaglandin D2 => 11-epi-Prostaglandin F2alpha. 11-epi-Prostaglandin F2alpha + NADP+ <=> Prostaglandin D2 + H+ + NADPH (R02799, EC 1.1.1.188). Catalysed by aldo-keto reductase family 1 member C3: 129514265.
Prostaglandin H2 <=> Prostaglandin I2 (R02267, EC 5.3.99.4). Catalysed by prostacyclin synthase: PTGIS (129497633).
Prostaglandin H2 <=> Thromboxane A2 (R02268, EC 5.3.99.5). Catalysed by thromboxane-A synthase: TBXAS1 (129516193).
Prostaglandin H2 => Prostaglandin F2alpha. Thioredoxin + Prostaglandin H2 <=> Thioredoxin disulfide + Prostaglandin F2alpha (R09506, EC 1.11.1.20). Catalysed by prostamide/prostaglandin F2alpha synthase: PRXL2B (129497738).
Arachidonate => 15(S)-HPETE. Arachidonate + Oxygen <=> 15(S)-HPETE (R01593, EC 1.13.11.33). Catalysed by arachidonate 15-lipoxygenase: ALOX15 (129497273), 129497891; arachidonate 15-lipoxygenase (second type) / 8-lipoxygenase (S-type): ALOX15B (129497924).
15(S)-HPETE => (15S)-15-Hydroxy-5,8,11-cis-13-trans-eicosatetraenoate. 2 Glutathione + 15(S)-HPETE <=> Glutathione disulfide + (15S)-15-Hydroxy-5,8,11-cis-13-trans-eicosatetraenoate + H2O (R07035, EC 1.11.1.12). Catalysed by phospholipid-hydroperoxide glutathione peroxidase: GPX4 (129521530).
15(S)-HPETE <=> 15H-11,12-EETA (R07042, EC 1.14.14.1). Catalysed by cytochrome P450 family 2 subfamily J: 129497114.
15H-11,12-EETA => 11,12,15-THETA. 15H-11,12-EETA + H2O <=> 11,12,15-THETA (R07044, EC 1.14.14.1). Catalysed by cytochrome P450 family 2 subfamily J: 129497114.
15(S)-HPETE <=> 11H-14,15-EETA (R07043, EC 1.14.14.1). Catalysed by cytochrome P450 family 2 subfamily J: 129497114.
11H-14,15-EETA => 11,14,15-THETA. 11H-14,15-EETA + H2O <=> 11,14,15-THETA (R07045, EC 1.14.14.1). Catalysed by cytochrome P450 family 2 subfamily J: 129497114.
Arachidonate => 5(S)-HPETE. Arachidonate + Oxygen <=> 5(S)-HPETE (R01595, EC 1.13.11.34). Catalysed by arachidonate 5-lipoxygenase: ALOX5 (129522715).
5(S)-HPETE => Leukotriene A4. 5(S)-HPETE <=> Leukotriene A4 + H2O (R03058, EC 1.13.11.34). Catalysed by arachidonate 5-lipoxygenase: ALOX5.
Leukotriene A4 => Leukotriene B4. Leukotriene A4 + H2O <=> Leukotriene B4 (R03057, EC 3.3.2.6). Catalysed by leukotriene-A4 hydrolase: LTA4H (129516769).
Leukotriene B4 => 12-Keto-leukotriene B4. Leukotriene B4 + NAD+ <=> 12-Keto-leukotriene B4 + H+ + NADH (R03863, EC 1.3.1.48). Catalysed by prostaglandin reductase 3: 129514642; prostaglandin reductase 1: PTGR1; prostaglandin reductase 2: PTGR2.
Leukotriene B4 => 12-Keto-leukotriene B4. Leukotriene B4 + NADP+ <=> 12-Keto-leukotriene B4 + H+ + NADPH (R03864, EC 1.3.1.48). Catalysed by prostaglandin reductase 3: 129514642; prostaglandin reductase 1: PTGR1; prostaglandin reductase 2: PTGR2.
Leukotriene A4 => Leukotriene C4. Leukotriene A4 + Glutathione <=> Leukotriene C4 (R03059, EC 4.4.1.20). Catalysed by leukotriene-C4 synthase: LTC4S (129494898).
Leukotriene C4 => Leukotriene D4. Leukotriene C4 + H2O <=> Leukotriene D4 + L-Glutamate (R09875, EC 3.4.19.14). Catalysed by gamma-glutamyltranspeptidase / glutathione hydrolase / leukotriene-C4 hydrolase: GGT1 (129507693), GGT5 (129507694).
5(S)-HPETE => 5(S)-HETE. 2 Glutathione + 5(S)-HPETE <=> Glutathione disulfide + 5(S)-HETE + H2O (R07034, EC 1.11.1.12). Catalysed by phospholipid-hydroperoxide glutathione peroxidase: GPX4.
Arachidonate => 12(S)-HPETE. Arachidonate + Oxygen <=> 12(S)-HPETE (R01596, EC 1.13.11.31). Catalysed by arachidonate 12-lipoxygenase: ALOX12 (129497890).
12(S)-HPETE <=> Hepoxilin A3 (R07039, EC 5.4.4.7). Catalysed by hydroperoxy icosatetraenoate dehydratase/isomerase: ALOXE3 (129497164).
12(S)-HPETE <=> Hepoxilin B3 (R07040, EC 5.4.4.7). Catalysed by hydroperoxy icosatetraenoate dehydratase/isomerase: ALOXE3.
12(S)-HPETE => 12(S)-HETE. 2 Glutathione + 12(S)-HPETE <=> Glutathione disulfide + 12(S)-HETE + H2O (R13043, EC 1.11.1.12). Catalysed by phospholipid-hydroperoxide glutathione peroxidase: GPX4.
12(S)-HPETE => 12-OxoETE. 12(S)-HPETE <=> 12-OxoETE + H2O (R13045, EC 4.2.1.152). Catalysed by hydroperoxy icosatetraenoate dehydratase/isomerase: ALOXE3.
Arachidonate => 12(R)-HPETE. Arachidonate + Oxygen <=> 12(R)-HPETE (R07038, EC 1.13.11.-). Catalysed by arachidonate 12-lipoxygenase (R-type): ALOX12B (129496549).
12(R)-HPETE => 12-OxoETE. 12(R)-HPETE <=> 12-OxoETE + H2O (R13044, EC 4.2.1.152). Catalysed by hydroperoxy icosatetraenoate dehydratase/isomerase: ALOXE3.
Arachidonate => 20-HETE. Arachidonate + [Reduced NADPH---hemoprotein reductase] + Oxygen <=> 20-HETE + [Oxidized NADPH---hemoprotein reductase] + H2O (R07041, EC 1.14.14.80). Catalysed by long-chain fatty acid omega-monooxygenase: 129521251.
Arachidonate => 19(S)-HETE. Arachidonate + [Reduced NADPH---hemoprotein reductase] + Oxygen <=> 19(S)-HETE + [Oxidized NADPH---hemoprotein reductase] + H2O (R07046, EC 1.14.14.1, 1.14.14.80, 1.14.14.-). Catalysed by cytochrome P450 family 2 subfamily E1: 129523248; cytochrome P450 family 2 subfamily J: 129497114; long-chain fatty acid omega-monooxygenase: 129521251.
Arachidonate => 14,15-EET. Arachidonate + Oxygen + NADPH + H+ <=> 14,15-EET + NADP+ + H2O (R07048, EC 1.14.14.1). Catalysed by cytochrome P450 family 2 subfamily B: 129499612; cytochrome P450 family 2 subfamily J: 129497114.
14,15-EET => 14,15-DHET. 14,15-EET + H2O <=> 14,15-DHET (R07108, EC 3.3.2.10). Catalysed by soluble epoxide hydrolase / lipid-phosphate phosphatase: EPHX2 (129523302).
Arachidonate => 11,12-EET. Arachidonate + Oxygen + NADPH + H+ <=> 11,12-EET + NADP+ + H2O (R07050, EC 1.14.14.1). Catalysed by cytochrome P450 family 2 subfamily B: 129499612; cytochrome P450 family 2 subfamily J: 129497114.
11,12-EET => 11,12-DHET. 11,12-EET + H2O <=> 11,12-DHET (R07109, EC 3.3.2.10). Catalysed by soluble epoxide hydrolase / lipid-phosphate phosphatase: EPHX2.
Arachidonate => 8,9-EET. Arachidonate + Oxygen + NADPH + H+ <=> 8,9-EET + NADP+ + H2O (R07051, EC 1.14.14.1). Catalysed by cytochrome P450 family 2 subfamily B: 129499612; cytochrome P450 family 2 subfamily J: 129497114.
8,9-EET => 8,9-DHET. 8,9-EET + H2O <=> 8,9-DHET (R07110, EC 3.3.2.10). Catalysed by soluble epoxide hydrolase / lipid-phosphate phosphatase: EPHX2.
Arachidonate => 5,6-EET. Arachidonate + Oxygen + NADPH + H+ <=> 5,6-EET + NADP+ + H2O (R07052, EC 1.14.14.1). Catalysed by cytochrome P450 family 2 subfamily B: 129499612; cytochrome P450 family 2 subfamily J: 129497114.
5,6-EET => 5,6-DHET. 5,6-EET + H2O <=> 5,6-DHET (R07111, EC 3.3.2.10). Catalysed by soluble epoxide hydrolase / lipid-phosphate phosphatase: EPHX2.
Arachidonate => 8(S)-HPETE. Arachidonate + Oxygen <=> 8(S)-HPETE (R07053, EC 1.13.11.-). Catalysed by arachidonate 15-lipoxygenase (second type) / 8-lipoxygenase (S-type): ALOX15B.
